Organism: Zostera marina
Source: ZmarinaCyc enzyme list, placed on PMN pathways by enzyme name (computationally predicted pathway/genome database)

Reaction steps:
1. GDP-α-D-mannose => GDP-4-dehydro-α-D-rhamnose + H2O (EC 4.2.1.47)
   enzyme: GDP-mannose 4,6-dehydratase, encoded by Zosma01g26340, Zosma1103g00050
2. GDP-4-dehydro-α-D-rhamnose => GDP-4-dehydro-6-deoxy-β-L-galactose (EC 5)
   enzyme: GDP-L-fucose synthase, encoded by Zosma02g23810
3. GDP-4-dehydro-6-deoxy-β-L-galactose + NADPH + H+ => GDP-β-L-fucose + NADP+ (EC 1)
   enzyme: GDP-L-fucose synthase, encoded by Zosma02g23810

Genes (3): Zosma01g26340, Zosma1103g00050, Zosma02g23810

The pathway described above is: GDP-L-fucose biosynthesis I (from GDP-D-mannose)

Identifier: PWY-66
Synonyms: GDP-L-fucose biosynthesis I (de novo synthesis)
Pathway class: GDP-sugar Biosynthesis
Linked pathways: GDP-α-D-mannose -> GDP-mannose biosynthesis; GDP-α-D-mannose -> GDP-mannose biosynthesis
Evidence in the reference record: experimental

Summary (from the reference record of this pathway):
General Information: L-Fucose is an important monosaccharide found in a diverse array of organisms. It is a carbohydrate component of bacterial lipopolysaccharides, mammalian and plant glycoproteins (such as the human antigenic glycoproteins or glycolipids of erythrocyte membranes) and various plant cell wall polysaccharides. It is found in xyloglucans and rhamnogalacturonans I and II. Fucosylation is performed by fucosyltransferases which require the activated form GDP-L-fucose (GDP-Fuc) as the donor substrate. The formation of UDP-Fuc occurs via two routes: a) a de novo synthesis route from GDP-D-mannose (this pathway), and b) a salvage pathway leading to the formation of UDP-Fuc from free L-fucose (GDP-L-fucose biosynthesis II (from L-fucose)). Key Notes on the Enzymes: The de novo synthesis of GDP-Fuc from GDP-D-mannose (GDP-Man) comprises three catalytic steps, a 4,6-dehydration, a 3,5-epimerization, and a 4-reduction. The first reaction step is catalyzed by GDP-D-mannose-4,6-dehydratase which involved the formation of the intermediate GDP-4-keto-6-deoxy-D-mannose. In Arabidopsis, the MUR1 encodes a protein which was shown to possess this catalytic activity. In Arabidopsis, E.coli and humans, the second and third reactions steps have been shown to be catalyzed by a single bifunctional polypeptide: GDP-4-keto-6-deoxymannose-3,5-epimerase-4-reductase [PMID 12881408, 9525924, 8910301]. The coexpression of Arabidopsis thaliana MUR1 and GER1 (encoding for GDP-4-keto-6-deoxymannose-3,5-epimerase-4-reductase) genes in yeast cells led to the production of GDP-Fuc from GDP-Man [PMID 12881408].
